One subsystem of EMBL GEMs Runella limosa DSM 17973, a genome-scale metabolic model of Runella limosa DSM 17973: 3 reactions and 1 gene.
The model file names no subsystems; reactions are grouped by the subsystem or pathway that their identifiers have in BiGG, VMH, KEGG or MetaCyc, so a group may be only a fragment of its pathway.

1. 2C-methyl-D-erythritol 2,4 cyclodiphosphate dehydratase
   2-C-methyl-D-erythritol 2,4-cyclodiphosphate + NADPH -> 1-hydroxy-2-methyl-2-(E)-butenyl 4-diphosphate + H2O + NADP+  (cytosol)

2. 1-hydroxy-2-methyl-2-(E)-butenyl 4-diphosphate reductase (dmpp), EC 1.17.1.2
   H+ + 1-hydroxy-2-methyl-2-(E)-butenyl 4-diphosphate + NADPH -> Dimethylallyl diphosphate + H2O + NADP+  (cytosol)
   Genes: WP_028523843.1

3. 1-hydroxy-2-methyl-2-(E)-butenyl 4-diphosphate reductase (ipdp), EC 1.17.1.2
   H+ + 1-hydroxy-2-methyl-2-(E)-butenyl 4-diphosphate + NADPH -> H2O + Isopentenyl diphosphate + NADP+  (cytosol)
   Genes: WP_028523843.1

Subsystem: Terpenoid backbone biosynthesis